MapMan bin: Protein biosynthesis > ribosome biogenesis > small ribosomal subunit (SSU) > SSU proteome > component RPS17
Species: Zea mays
Database: MapMan bin assignment (PLAZA 5.0)
Identifier: 17.1.3.1.19
Parent bin: Protein biosynthesis > ribosome biogenesis > small ribosomal subunit (SSU) > SSU proteome

Genes assigned to this bin (2):
- LOC100282953 (40S ribosomal protein S17-like)
- LOC100194345 (40S ribosomal protein S17-like)
